Organism: Thermoanaerobacter thermocopriae. Proteins placed by automatic annotation (unreviewed entries).

Sub-pathway: sn-glycerol 3-phosphate from glycerol
Step 1 of 1: glycerol kinase (EC 2.7.1.30). Genes: glpK (Thit_1801, D3T492)
  glycerol + ATP = sn-glycerol 3-phosphate + ADP + H(+) [RHEA:21644]

Pathway: glycerol degradation via glycerol kinase pathway (polyol metabolism) in Thermoanaerobacter thermocopriae.
